L-tryptophan degradation via kynurenine pathway in Kitasatospora acidiphila

Class: Amino-acid degradation. Proteins placed by automatic annotation (unreviewed entries).

Sub-pathway: L-kynurenine from L-tryptophan
Step 1 of 2: tryptophan 2,3-dioxygenase (EC 1.13.11.11). Genes: kynA (E6W39_29740, A0A540W9F3)
  L-tryptophan + O2 = N-formyl-L-kynurenine [RHEA:24536]
